Clusters of the STRING functional association network
Organism: Arachis hypogaea
Each line gives the genes, then the name.

Ahy_B10g102549, Ahy_B10g103196, Ahy_B09g097272, Ahy_B09g097247, Ahy_B09g100113, Ahy_B08g089016, Ahy_B08g089080, Ahy_B08g089189, Ahy_B07g087366, Ahy_B07g088237, Ahy_B06g081769, Ahy_B06g085595, Ahy_B05g074838, Ahy_B05g079602, Ahy_B04g073680, Ahy_B03g063333, Ahy_B03g063774, Ahy_B03g064019, Ahy_B01g051553, Ahy_B01g055145, Ahy_B01g056080, Ahy_A10g049973, Ahy_A10g050870, Ahy_A09g042346, Ahy_A08g037515, Ahy_A08g041069, Ahy_A08g041211, Ahy_A07g031669, Ahy_A06g030468, Ahy_A05g025750, Ahy_A04g018033, Ahy_A04g021156, Ahy_A03g011433, Ahy_A03g011816, Ahy_A03g012241, Ahy_A03g012327, Ahy_A03g012513, Ahy_A01g004194 -> Tyrosine phosphatase family, and Domain in cystathionine beta-synthase and other proteins.
Ahy_B10g102549, Ahy_B10g103196, Ahy_B09g097247, Ahy_B09g100113, Ahy_B08g089080, Ahy_B07g087366, Ahy_B07g088237, Ahy_B06g081769, Ahy_B06g085595, Ahy_B05g074838, Ahy_B05g079602, Ahy_B04g073680, Ahy_B03g063333, Ahy_B03g063774, Ahy_B03g064019, Ahy_B01g051553, Ahy_B01g055145, Ahy_B01g056080, Ahy_A10g050870, Ahy_A09g042346, Ahy_A08g041069, Ahy_A08g041211, Ahy_A07g031669, Ahy_A06g030468, Ahy_A05g025750, Ahy_A04g018033, Ahy_A04g021156, Ahy_A03g011816, Ahy_A03g012241, Ahy_A03g012327, Ahy_A03g012513, Ahy_A01g004194 -> Mixed, incl. Tyrosine phosphatase family, and Domain in cystathionine beta-synthase and other proteins.
Ahy_B10g102549, Ahy_B10g103196, Ahy_B09g097247, Ahy_B09g100113, Ahy_B08g089080, Ahy_B07g087366, Ahy_B07g088237, Ahy_B06g081769, Ahy_B06g085595, Ahy_B05g074838, Ahy_B05g079602, Ahy_B03g063333, Ahy_B03g063774, Ahy_B01g051553, Ahy_B01g055145, Ahy_B01g056080, Ahy_A10g050870, Ahy_A09g042346, Ahy_A08g041069, Ahy_A06g030468, Ahy_A05g025750, Ahy_A04g018033, Ahy_A03g011816, Ahy_A03g012241, Ahy_A03g012327, Ahy_A01g004194 -> Mixed, incl. Glutamine amidotransferase domain containing protein ChyE-like, and Tyrosine phosphatase family
Ahy_B10g102549, Ahy_B09g097247, Ahy_B09g100113, Ahy_B08g089080, Ahy_B07g087366, Ahy_B06g081769, Ahy_B06g085595, Ahy_B05g074838, Ahy_B05g079602, Ahy_B03g063333, Ahy_B01g051553, Ahy_B01g055145, Ahy_A10g050870, Ahy_A09g042346, Ahy_A08g041069, Ahy_A06g030468, Ahy_A05g025750, Ahy_A03g011816, Ahy_A03g012327, Ahy_A01g004194 -> Mixed, incl. Glutamine amidotransferase domain containing protein ChyE-like, and RISC complex
Ahy_B09g097247, Ahy_B08g089080, Ahy_B06g081769, Ahy_B06g085595, Ahy_B05g074838, Ahy_B05g079602, Ahy_B03g063333, Ahy_B01g055145, Ahy_A10g050870, Ahy_A08g041069, Ahy_A06g030468, Ahy_A05g025750, Ahy_A03g011816, Ahy_A03g012327 -> Mixed, incl. Glutamine amidotransferase domain containing protein ChyE-like, and RISC complex
Ahy_B09g097247, Ahy_B08g089080, Ahy_B06g081769, Ahy_B06g085595, Ahy_B05g079602, Ahy_B01g055145, Ahy_A10g050870, Ahy_A03g012327 -> Mixed, incl. RISC complex, and IMP dehydrogenase activity
Ahy_B10g104800, Ahy_B09g096902, Ahy_B01g055538, Ahy_A09g044184, Ahy_A01g001069 -> Thiaminase activity, and Procambium histogenesis
Ahy_B10g101311, Ahy_B09g099371, Ahy_B07g087104, Ahy_B05g073839, Ahy_B04g071103, Ahy_B04g071924, Ahy_B03g062444, Ahy_B03g065080, Ahy_B01g051702, Ahy_B01g057152, Ahy_A10g050759, Ahy_A07g032515, Ahy_A05g021853, Ahy_A04g018384, Ahy_A04g018742, Ahy_A03g010517, Ahy_A03g013535, Ahy_A01g004323 -> VIT family, and Iron import into the mitochondrion
Ahy_B09g099371, Ahy_B05g073839, Ahy_B04g071103, Ahy_B04g071924, Ahy_B03g062444, Ahy_B03g065080, Ahy_B01g057152, Ahy_A07g032515, Ahy_A05g021853, Ahy_A04g018384, Ahy_A04g018742, Ahy_A03g013535 -> VIT family, and Amino acid permease/ SLC12A domain
Ahy_B05g073839, Ahy_A07g032515, Ahy_A05g021853, Ahy_A04g018384, Ahy_A04g018742 -> VIT family, and Iron import into the mitochondrion
Ahy_B08g090933, Ahy_B06g080003, Ahy_B05g076799, Ahy_B02g059328, Ahy_B01g051470, Ahy_B01g055187, Ahy_A08g037469, Ahy_A07g034422, Ahy_A07g036026, Ahy_A05g022097, Ahy_A05g023939, Ahy_A01g001367 -> Methyladenine glycosylase
Ahy_B08g090933, Ahy_B01g055187, Ahy_A07g036026, Ahy_A05g022097, Ahy_A05g023939, Ahy_A01g001367 -> Methyladenine glycosylase
Ahy_B10g104038, Ahy_B10g106177, Ahy_A10g047095, Ahy_A06g030421, Ahy_A04g021443, Ahy_A03g016162 -> Mixed, incl. S-adenosyl-L-methionine transport, and Protein RETICULATA-related
Ahy_B10g100837, Ahy_B10g102504, Ahy_B10g105343, Ahy_B10g106066, Ahy_B09g099393, Ahy_B08g088992, Ahy_B06g085418, Ahy_B05g073882, Ahy_B05g076114, Ahy_B05g079076, Ahy_B04g071076, Ahy_B04g072827, Ahy_B04g072882, Ahy_B04g073296, Ahy_B03g064555, Ahy_B02g059236, Ahy_B02g061294, Ahy_A10g047202, Ahy_A10g048008, Ahy_A10g049185, Ahy_A10g049945, Ahy_A10g050925, Ahy_A09g042580, Ahy_A08g041242, Ahy_A07g031108, Ahy_A07g031644, Ahy_A07g033960, Ahy_A04g019044, Ahy_A04g019089, Ahy_A03g011338, Ahy_A03g011748, Ahy_A02g005388 -> Mixed, incl. Pollen receptor-like kinase 1-6/SFR4-like, and Receptor-like protein 23-like
Ahy_B10g100837, Ahy_B10g102504, Ahy_B10g105343, Ahy_B10g106066, Ahy_B09g099393, Ahy_B08g088992, Ahy_B06g085418, Ahy_B05g073882, Ahy_B05g076114, Ahy_B05g079076, Ahy_B04g071076, Ahy_B04g072882, Ahy_B03g064555, Ahy_B02g059236, Ahy_B02g061294, Ahy_A10g047202, Ahy_A10g048008, Ahy_A10g049945, Ahy_A10g050925, Ahy_A09g042580, Ahy_A08g041242, Ahy_A07g031108, Ahy_A04g019044, Ahy_A04g019089, Ahy_A03g011338, Ahy_A03g011748, Ahy_A02g005388 -> Mixed, incl. Pollen receptor-like kinase 1-6/SFR4-like, and Receptor-like protein 23-like
Ahy_B10g100837, Ahy_B10g102504, Ahy_B10g106066, Ahy_B09g099393, Ahy_B08g088992, Ahy_B05g073882, Ahy_B05g076114, Ahy_B05g079076, Ahy_B04g071076, Ahy_B04g072882, Ahy_B03g064555, Ahy_B02g061294, Ahy_A10g047202, Ahy_A10g048008, Ahy_A10g050925, Ahy_A07g031108, Ahy_A04g019044, Ahy_A03g011338, Ahy_A03g011748, Ahy_A02g005388 -> Mixed, incl. Pollen receptor-like kinase 1-6/SFR4-like, and Receptor-like protein 23-like
Ahy_B10g106066, Ahy_B09g099393, Ahy_B08g088992, Ahy_B05g076114, Ahy_B04g071076, Ahy_B03g064555, Ahy_A10g050925, Ahy_A07g031108, Ahy_A04g019044, Ahy_A03g011338, Ahy_A03g011748, Ahy_A02g005388 -> Mixed, incl. Receptor-like protein 23-like, and Peptide receptor activity
Ahy_B04g071076, Ahy_A10g050925, Ahy_A07g031108, Ahy_A03g011338, Ahy_A02g005388 -> Mixed, incl. Peptide receptor activity, and Receptor-like protein 23-like
Ahy_B09g099393, Ahy_B08g088992, Ahy_B05g076114, Ahy_A04g019044, Ahy_A03g011748 -> Mixed, incl. Receptor-like protein 23-like, and Transmembrane receptor protein tyrosine kinase activity
A0A444WUX7, Ahy_B10g101634, Ahy_B10g102647, Ahy_B10g104442, Ahy_B10g106181, Ahy_B10g106055, Ahy_B08g089191, Ahy_B08g091073, Ahy_B08g091193, Ahy_B07g087273, Ahy_B07g087408, Ahy_B07g087465, Ahy_B06g079783, Ahy_B06g081223, Ahy_B06g081219, Ahy_B06g081782, Ahy_B06g085455, Ahy_B06g085806, Ahy_B05g074353, Ahy_B05g074584, Ahy_B05g077720, Ahy_B04g069250, Ahy_B04g069760, Ahy_B04g070404, Ahy_B04g070507, MED10, Ahy_B03g062476, Ahy_B03g067603, Ahy_B03g067633, MED10-2, Ahy_B02g057260, Ahy_B02g058580, Ahy_B01g056923, Ahy_A10g047091, Ahy_A10g047396, Ahy_A10g048437, Ahy_A10g049774, Ahy_A10g050552, Ahy_A09g046236, Ahy_A08g040984, Ahy_A07g032342, Ahy_A07g032680, Ahy_A07g036108, Ahy_A06g027526, Ahy_A06g027527, Ahy_A06g030316, Ahy_A04g018266, Ahy_A04g020531, Ahy_A04g020926, Ahy_A03g010815, Ahy_A03g010917, Ahy_A03g017009, Ahy_A02g008254, Ahy_A02g008258, Ahy_A02g009047, Ahy_A02g010069 -> Mixed, incl. Core mediator complex, and Mediator complex
A0A444WUX7, Ahy_B10g101634, Ahy_B10g102647, Ahy_B10g104442, Ahy_B10g106181, Ahy_B08g089191, Ahy_B08g091193, Ahy_B07g087273, Ahy_B07g087408, Ahy_B07g087465, Ahy_B06g079783, Ahy_B06g081223, Ahy_B06g081219, Ahy_B06g081782, Ahy_B06g085455, Ahy_B06g085806, Ahy_B05g074353, Ahy_B05g074584, Ahy_B05g077720, Ahy_B04g069250, Ahy_B04g069760, Ahy_B04g070507, MED10, Ahy_B03g062476, Ahy_B03g067603, MED10-2, Ahy_B02g057260, Ahy_B02g058580, Ahy_B01g056923, Ahy_A10g047091, Ahy_A10g048437, Ahy_A10g049774, Ahy_A10g050552, Ahy_A08g040984, Ahy_A07g032342, Ahy_A07g032680, Ahy_A07g036108, Ahy_A06g027526, Ahy_A06g027527, Ahy_A06g030316, Ahy_A04g018266, Ahy_A04g020531, Ahy_A04g020926, Ahy_A03g010815, Ahy_A03g010917, Ahy_A02g008254, Ahy_A02g008258, Ahy_A02g009047, Ahy_A02g010069 -> Mixed, incl. Core mediator complex, and Mediator complex
Ahy_B10g101634, Ahy_B10g102647, Ahy_B10g104442, Ahy_B10g106181, Ahy_B08g089191, Ahy_B08g091193, Ahy_B07g087273, Ahy_B07g087465, Ahy_B06g079783, Ahy_B06g081223, Ahy_B06g081219, Ahy_B06g081782, Ahy_B06g085455, Ahy_B06g085806, Ahy_B05g074584, Ahy_B05g077720, Ahy_B04g069250, Ahy_B04g069760, Ahy_B04g070507, MED10, Ahy_B03g062476, Ahy_B03g067603, MED10-2, Ahy_B02g057260, Ahy_B02g058580, Ahy_B01g056923, Ahy_A10g047091, Ahy_A10g048437, Ahy_A10g049774, Ahy_A10g050552, Ahy_A08g040984, Ahy_A07g032680, Ahy_A07g036108, Ahy_A06g027526, Ahy_A06g027527, Ahy_A06g030316, Ahy_A04g020531, Ahy_A04g020926, Ahy_A03g010815, Ahy_A03g010917, Ahy_A02g008254, Ahy_A02g008258, Ahy_A02g009047, Ahy_A02g010069 -> Mixed, incl. Core mediator complex, and Mediator complex
Ahy_B10g101634, Ahy_B10g102647, Ahy_B10g104442, Ahy_B10g106181, Ahy_B08g089191, Ahy_B08g091193, Ahy_B07g087273, Ahy_B06g079783, Ahy_B06g081223, Ahy_B06g081219, Ahy_B06g081782, Ahy_B06g085455, Ahy_B06g085806, Ahy_B05g074584, Ahy_B05g077720, Ahy_B04g069250, Ahy_B04g069760, Ahy_B04g070507, MED10, Ahy_B03g062476, MED10-2, Ahy_B02g058580, Ahy_B01g056923, Ahy_A10g047091, Ahy_A10g048437, Ahy_A10g049774, Ahy_A10g050552, Ahy_A08g040984, Ahy_A07g032680, Ahy_A07g036108, Ahy_A06g027526, Ahy_A06g027527, Ahy_A06g030316, Ahy_A04g020531, Ahy_A04g020926, Ahy_A03g010815, Ahy_A03g010917, Ahy_A02g008254, Ahy_A02g009047 -> Mixed, incl. Core mediator complex, and O-FUCOSYLTRANSFERASE1-like
Ahy_B10g101634, Ahy_B10g102647, Ahy_B10g104442, Ahy_B10g106181, Ahy_B08g089191, Ahy_B08g091193, Ahy_B07g087273, Ahy_B06g081223, Ahy_B06g081219, Ahy_B06g081782, Ahy_B06g085455, Ahy_B06g085806, Ahy_B05g074584, Ahy_B04g069760, Ahy_B04g070507, MED10, Ahy_B03g062476, MED10-2, Ahy_B02g058580, Ahy_B01g056923, Ahy_A10g047091, Ahy_A10g048437, Ahy_A10g049774, Ahy_A10g050552, Ahy_A08g040984, Ahy_A07g032680, Ahy_A07g036108, Ahy_A06g027526, Ahy_A06g027527, Ahy_A06g030316, Ahy_A04g020531, Ahy_A04g020926, Ahy_A03g010815, Ahy_A02g009047 -> Mixed, incl. Core mediator complex, and O-FUCOSYLTRANSFERASE1-like
Ahy_B10g101634, Ahy_B10g104442, Ahy_B10g106181, Ahy_B08g089191, Ahy_B07g087273, Ahy_B06g081223, Ahy_B06g081219, Ahy_B06g081782, Ahy_B06g085455, Ahy_B06g085806, Ahy_B04g070507, MED10, Ahy_B03g062476, MED10-2, Ahy_B02g058580, Ahy_A10g047091, Ahy_A10g048437, Ahy_A10g049774, Ahy_A10g050552, Ahy_A08g040984, Ahy_A07g032680, Ahy_A07g036108, Ahy_A06g027526, Ahy_A06g027527, Ahy_A06g030316, Ahy_A04g020531, Ahy_A04g020926, Ahy_A03g010815, Ahy_A02g009047 -> Core mediator complex, and SMAD2/SMAD3:SMAD4 heterotrimer regulates transcription
Ahy_B10g104442, Ahy_B10g106181, Ahy_B08g089191, Ahy_B07g087273, Ahy_B06g081223, Ahy_B06g081219, Ahy_B06g085455, Ahy_B04g070507, Ahy_B03g062476, MED10-2, Ahy_B02g058580, Ahy_A10g049774, Ahy_A10g050552, Ahy_A07g032680, Ahy_A07g036108, Ahy_A04g020531 -> Mixed, incl. Core mediator complex, and KxDL domain
Ahy_B10g104442, Ahy_B10g106181, Ahy_B08g089191, Ahy_B06g081219, Ahy_B06g085455, Ahy_B03g062476, MED10-2, Ahy_B02g058580, Ahy_A10g050552, Ahy_A07g032680, Ahy_A07g036108 -> Mixed, incl. Core mediator complex, and Mediator complex subunit 23
Ahy_B10g104442, Ahy_B10g106181, Ahy_B06g085455, MED10-2, Ahy_A10g050552, Ahy_A07g036108 -> Mixed, incl. Mediator complex, subunit Med6, and Subunit 21 of Mediator complex
Ahy_B10g101634, Ahy_B06g081782, MED10, Ahy_A10g047091, Ahy_A10g048437, Ahy_A08g040984, Ahy_A06g027526, Ahy_A06g030316, Ahy_A03g010815, Ahy_A02g009047 -> Core mediator complex, and Mediator complex subunit 23
Ahy_B06g081782, MED10, Ahy_A10g047091, Ahy_A10g048437, Ahy_A06g030316 -> Mediator complex, subunit Med7/Med21-like, and Mediator complex, subunit Med6
Ahy_B10g100837, Ahy_B05g073882, Ahy_B05g079076, Ahy_B04g072882, Ahy_A10g047202, Ahy_A10g048008 -> Mixed, incl. Pollen receptor-like kinase 1-6/SFR4-like, and Leucine-rich repeats, typical (most populated) subfamily
Ahy_B10g106055, Ahy_B08g091073, Ahy_B04g070404, Ahy_B03g067633, Ahy_A03g017009 -> Mixed, incl. 3-beta hydroxysteroid dehydrogenase/isomerase, and AMP-binding enzyme C-terminal domain
Ahy_B09g094657, Ahy_B09g095204, Ahy_B09g098708, Ahy_B09g100242, Ahy_B09g100246, Ahy_B08g089022, Ahy_B08g094384, Ahy_B08g094445, Ahy_B07g086871, Ahy_B06g081230, Ahy_B06g082398, Ahy_A06g029274, Ahy_B06g084679, Ahy_B05g073774, Ahy_B05g073940, Ahy_B05g074141, Ahy_B05g074144, Ahy_B05g074142, Ahy_B05g074489, Ahy_B05g074488, Ahy_B05g076394, Ahy_B03g064163, Ahy_B03g066327, Ahy_B03g067745, Ahy_B03g067808, Ahy_B03g067883, Ahy_B03g067898, Ahy_B03g067878, Ahy_B03g067897, Ahy_B01g051857, Ahy_B01g055903, Ahy_A09g042492, Ahy_A09g042614, Ahy_A09g046185, Ahy_A09g046676, Ahy_A08g038954, Ahy_A07g032891, Ahy_A06g029640, Ahy_A05g021942, Ahy_A05g021960, Ahy_A05g022243, Ahy_A05g023898, Ahy_A05g023895, Ahy_A05g023897, Ahy_A05g023896, Ahy_A04g017398, Ahy_A04g017402, Ahy_A04g018738, Ahy_A03g012607, Ahy_A03g014774, Ahy_A03g016252, Ahy_A03g016280, Ahy_A02g005303, Ahy_A02g005300, Ahy_A02g006207, Ahy_A02g006211, Ahy_A02g008477, Ahy_A01g000819, Ahy_A01g002646, Ahy_A01g004435 -> Sporopollenin biosynthetic process, and Cutin, suberine and wax biosynthesis
Ahy_B09g094657, Ahy_B09g095204, Ahy_B09g098708, Ahy_B09g100242, Ahy_B09g100246, Ahy_B08g089022, Ahy_B08g094384, Ahy_B08g094445, Ahy_B07g086871, Ahy_B06g081230, Ahy_B06g082398, Ahy_A06g029274, Ahy_B06g084679, Ahy_B05g073774, Ahy_B05g073940, Ahy_B05g074141, Ahy_B05g074144, Ahy_B05g074142, Ahy_B05g074489, Ahy_B05g076394, Ahy_B03g064163, Ahy_B03g066327, Ahy_B03g067745, Ahy_B03g067808, Ahy_B03g067898, Ahy_B03g067897, Ahy_B01g051857, Ahy_B01g055903, Ahy_A09g042492, Ahy_A09g042614, Ahy_A09g046185, Ahy_A08g038954, Ahy_A07g032891, Ahy_A06g029640, Ahy_A05g021942, Ahy_A05g021960, Ahy_A05g022243, Ahy_A05g023898, Ahy_A05g023895, Ahy_A05g023897, Ahy_A05g023896, Ahy_A04g017398, Ahy_A04g017402, Ahy_A04g018738, Ahy_A03g012607, Ahy_A03g014774, Ahy_A03g016252, Ahy_A03g016280, Ahy_A02g005303, Ahy_A02g005300, Ahy_A02g006207, Ahy_A02g006211, Ahy_A02g008477, Ahy_A01g000819, Ahy_A01g004435 -> Sporopollenin biosynthetic process, and Cutin, suberine and wax biosynthesis
Ahy_B09g095204, Ahy_B09g098708, Ahy_B09g100242, Ahy_B09g100246, Ahy_B08g089022, Ahy_B08g094384, Ahy_B07g086871, Ahy_B06g084679, Ahy_B05g074141, Ahy_B05g074144, Ahy_B05g074142, Ahy_B03g064163, Ahy_B03g067808, Ahy_B01g051857, Ahy_B01g055903, Ahy_A09g042492, Ahy_A09g042614, Ahy_A09g046185, Ahy_A08g038954, Ahy_A07g032891, Ahy_A06g029640, Ahy_A05g021960, Ahy_A05g023898, Ahy_A05g023897, Ahy_A05g023896, Ahy_A03g012607, Ahy_A03g016280, Ahy_A02g005303, Ahy_A02g005300, Ahy_A02g006207, Ahy_A02g006211, Ahy_A02g008477, Ahy_A01g000819, Ahy_A01g004435 -> Mixed, incl. Sporopollenin biosynthetic process, and Suberin biosynthetic process
Ahy_B09g095204, Ahy_B09g098708, Ahy_B08g089022, Ahy_B08g094384, Ahy_B07g086871, Ahy_B06g084679, Ahy_B05g074141, Ahy_B03g064163, Ahy_B03g067808, Ahy_B01g051857, Ahy_B01g055903, Ahy_A09g042614, Ahy_A09g046185, Ahy_A08g038954, Ahy_A07g032891, Ahy_A06g029640, Ahy_A05g021960, Ahy_A05g023898, Ahy_A05g023896, Ahy_A03g012607, Ahy_A03g016280, Ahy_A02g005303, Ahy_A02g005300, Ahy_A02g006207, Ahy_A02g006211, Ahy_A02g008477, Ahy_A01g000819, Ahy_A01g004435 -> Cutin, suberine and wax biosynthesis
Ahy_B09g095204, Ahy_B09g098708, Ahy_B08g094384, Ahy_B07g086871, Ahy_B03g064163, Ahy_B01g051857, Ahy_B01g055903, Ahy_A09g042614, Ahy_A09g046185, Ahy_A08g038954, Ahy_A07g032891, Ahy_A05g023898, Ahy_A03g012607, Ahy_A02g005300, Ahy_A02g006211, Ahy_A02g008477, Ahy_A01g000819, Ahy_A01g004435 -> Mixed, incl. Fatty acid omega-oxidation, and Fatty acid omega-hydroxylase activity
Ahy_B08g094384, Ahy_B03g064163, Ahy_B01g055903, Ahy_A09g042614, Ahy_A09g046185, Ahy_A07g032891, Ahy_A03g012607, Ahy_A02g005300, Ahy_A02g006211, Ahy_A02g008477, Ahy_A01g000819, Ahy_A01g004435 -> Mixed, incl. Linoleic acid epoxygenase activity, and Aromatase activity
Ahy_B03g064163, Ahy_A09g046185, Ahy_A02g008477, Ahy_A01g000819, Ahy_A01g004435 -> Mixed, incl. Linoleic acid epoxygenase activity, and Aromatase activity
Ahy_B08g094384, Ahy_B01g055903, Ahy_A09g042614, Ahy_A07g032891, Ahy_A03g012607 -> Mixed, incl. Linoleic acid epoxygenase activity, and Aromatase activity
